Organism: Chelonobacter oris. Proteins placed by automatic annotation (unreviewed entries).

Sub-pathway: L-asparagine from L-aspartate (ammonia route)
Step 1 of 1: aspartate--ammonia ligase (EC 6.3.1.1). Genes: asnA (OA57_06900, A0A0A3AT53)
  L-aspartate + NH4(+) + ATP = L-asparagine + AMP + diphosphate + H(+) [RHEA:11372]

Pathway: L-asparagine biosynthesis (amino-acid biosynthesis) in Chelonobacter oris.
